MapMan bin: Solute transport > carrier-mediated transport > OPT family > oligopeptide transporter (OPT)
Species: Glycine max
Database: MapMan bin assignment (PLAZA 5.0)
Identifier: 24.2.10.2
Parent bin: Solute transport > carrier-mediated transport > OPT family

Genes assigned to this bin (13):
- LOC100776230 (oligopeptide transporter 1)
- LOC100777917 (oligopeptide transporter 7)
- LOC100781469 (oligopeptide transporter 1)
- LOC100781635 (oligopeptide transporter 3)
- LOC100785973 (oligopeptide transporter 2)
- LOC100786741 (oligopeptide transporter 4)
- LOC100792167 (oligopeptide transporter 7)
- LOC100796613 (oligopeptide transporter 3)
- LOC100806644 (oligopeptide transporter 9)
- LOC100811348 (oligopeptide transporter 4)
- LOC100817739 (oligopeptide transporter 6)
- LOC100819886 (oligopeptide transporter 4)
- LOC100820498 (oligopeptide transporter 5)
